Dioxin degradation - Priestia filamentosa
KEGG pathway beo00621
Organism: Priestia filamentosa (Prokaryotes > Bacteria > Bacilli > Priestia)
The steps and any description are KEGG's general ones. This genome's genes are matched to them by orthology.
Class: Metabolism > Xenobiotics biodegradation and metabolism

Dioxins and dioxin-like compounds, including PCDDs, PCDFs and PCBs, are persistent organic pollutants (POPs) that are resistant to environmental degradation. However, POPs can be degraded by certain microorganisms with acquisition of a novel set of enzymes, such as biphenyl degradation by Paraburkholderia xenovorans LB400 involving four novel enzymes encoded in operon-like structures. DDT, another POP, and carbazol are also known to be degraded in similar pathways.

Reactions:
- 4-Hydroxy-2-oxopentanoate => Pyruvate + Acetaldehyde. Acetaldehyde + Pyruvate <=> 4-Hydroxy-2-oxopentanoate (R00750, EC 4.1.3.39). Catalysed by 4-hydroxy 2-oxovalerate aldolase: BEH_08655.
- 2-Hydroxymuconate <=> gamma-Oxalocrotonate (R03966, EC 5.3.2.6). Catalysed by 4-oxalocrotonate tautomerase: BEH_23660.
